# Predicted complex ATP5MGL-CHDH-HDHD5
Organism: Homo sapiens
Complex Portal accession: CPX-24106

Components:
ATP5MGL (ATP synthase subunit g 2, mitochondrial, UniProt Q7Z4Y8)
CHDH (Choline dehydrogenase, mitochondrial, UniProt Q8NE62)
HDHD5 (Haloacid dehalogenase-like hydrolase domain-containing 5, UniProt Q9BXW7)

hu.MAP: huMAP3_08856.1
Evidence: machine learning method evidence used in automatic assertion (ECO:0008004)